Organism: Serinibacter salmoneus. Proteins placed by automatic annotation (unreviewed entries).

Other members. Genes: ATL40_0184 (A0A2A9CWX6)

Pathway: glycosylphosphatidylinositol-anchor biosynthesis (glycolipid biosynthesis) in Serinibacter salmoneus.
